Methylglyoxal degradation in Mariprofundus aestuarium

Class: Secondary metabolite metabolism. Proteins placed by automatic annotation (unreviewed entries).

Sub-pathway: (R)-lactate from methylglyoxal
Step 1 of 2: lactoylglutathione lyase (EC 4.4.1.5). Genes: Ga0123461_2420 (A0A2K8L3L7)
  (R)-S-lactoylglutathione = methylglyoxal + glutathione [RHEA:19069]
Step 2 of 2: hydroxyacylglutathione hydrolase (EC 3.1.2.6). Genes: gloB (Ga0123461_0614, A0A2K8L269)
  an S-(2-hydroxyacyl)glutathione + H2O = a 2-hydroxy carboxylate + glutathione + H(+) [RHEA:21864]
